DTDP-L-rhamnose biosynthesis in Actinomycetospora corticicola

Class: Carbohydrate biosynthesis. Proteins placed by automatic annotation (unreviewed entries).

Other members. Genes: BJ983_003102 (A0A7Y9J6A1)
